Organism: Cicer arietinum

Inferred computationally, by protein orthology, from the curated rice pathway; names of forms and residue numbers follow that pathway's proteins.

Steps, following the curated links (steps without a link are placed after those that make their inputs):

Step 1: Conversion of L-Phe into phenylpyruvate utilizing 2-oxo-glutarate
Inputs: L-Phe + 2OG
Outputs: L-Glu + phenylpyruvate
Compartment: cytosol
Where:
  L-Phe = L-phenylalanine zwitterion
  2OG = 2-oxoglutarate(2-)
  L-Glu = L-glutamate(1-)
  phenylpyruvate = keto-phenylpyruvic acid

Step 2: Conversion of cytosolic phenylpyruvate into phenylacetaldehyde
Inputs: phenylpyruvate
Outputs: CO2 + Phenylacetaldehyde
Compartment: cytosol
Enzyme or catalyst: Homologues of PDC2, phenylpyruvate decarboxylase activity (EC 4.1.1.43)
Where:
  Homologues of PDC2 = any of Ca_00147, Ca_09395, Ca_00374, Ca_00148
Follows, from another pathway: aromatic amino acid transferase
Next: step 3

Step 3: Conversion of cytosolic phenylacetaldehyde into phenylethanol
Inputs: Phenylacetaldehyde + NADH
Outputs: NAD+ + 2-phenylethanol
Compartment: cytosol
Enzyme or catalyst: Homologues of ADH, alcohol dehydrogenase (NAD+) activity (EC 1.1.1.1)
Where:
  Homologues of ADH = any of Ca_03926, Ca_03927

Genes (6): Ca_00147, Ca_00148, Ca_00374, Ca_03926, Ca_03927, Ca_09395

These steps make up the pathway: Phenylalanine degradation III
Plant Reactome R-CAR-1119267; GO: L-phenylalanine catabolic process (GO:0006559)

Part of: Amino acid catabolism